16S rRNA modification in Halorientalis IM1011

Genome GCF_001989615.1 (Euryarchaeota); 6 of 16 orthologous groups present.

- RsmA, 16S rRNA A1518 and A1519 N6-dimethyltransferase RsmA/KsgA/DIM1 (COG0030; EC 2.1.1.182): BV210_RS01360 (WP_077204909.1, 290 aa)
- RsmB, 16S rRNA C967 or C1407 C5-methylase, RsmB/RsmF family (COG0144; EC 2.1.1.176): BV210_RS03385 (WP_077205280.1, 301 aa)
- Nop10, rRNA maturation protein Nop10 (COG2260): BV210_RS03155 (WP_077205240.1, 60 aa)
- Tsr3, rRNA processing protein Tsr3, pseudoU aminocarboxypropyltransferase (COG2042; EC 2.5.1.-): BV210_RS10890 (WP_077206693.1, 172 aa)
- GAR1, rRNA processing protein Gar1 (COG3277): BV210_RS16835 (WP_077207777.1, 75 aa)
- RlmE, 16S rRNA U1369 methylase RlmE/FtsJ (COG0293): BV210_RS09800 (WP_077206491.1, 252 aa)
Not found in this genome: RsmC (COG2813), RsmD (COG0742), RsmE (COG1385), RsmG (COG0357), RmsH (COG0275), RsmI (COG0313), RimM (COG0806), RsuA (COG1187), IMP4 (COG2136), YbeY (COG0319)
